Organism: Clostridium amylolyticum. Proteins placed by automatic annotation (unreviewed entries).

Sub-pathway: 4-methyl-5-(2-phosphoethyl)-thiazole from 5-(2-hydroxyethyl)-4-methylthiazole
Step 1 of 1: hydroxyethylthiazole kinase (EC 2.7.1.50). Genes: thiM (SAMN05444401_2018, A0A1M6FNN3), thiM (SAMN05444401_2019, A0A1M6FNS1), thiM (SAMN05444401_2850, A0A1M6IJF1)
  5-(2-hydroxyethyl)-4-methylthiazole + ATP = 4-methyl-5-(2-phosphooxyethyl)-thiazole + ADP + H(+) [RHEA:24212]

Sub-pathway: thiamine phosphate from 4-amino-2-methyl-5-diphosphomethylpyrimidine and 4-methyl-5-(2-phosphoethyl)-thiazole
Step 1 of 1: thiamine phosphate synthase (EC 2.5.1.3). Genes: thiE (SAMN05444401_2851, A0A1M6IJH7)
  4-methyl-5-(2-phosphooxyethyl)-thiazole + 4-amino-2-methyl-5-(diphosphooxymethyl)pyrimidine + H(+) = thiamine phosphate + diphosphate [RHEA:22328]
  2-(2-carboxy-4-methylthiazol-5-yl)ethyl phosphate + 4-amino-2-methyl-5-(diphosphooxymethyl)pyrimidine + 2 H(+) = thiamine phosphate + CO2 + diphosphate [RHEA:47848]
  2-[(2R,5Z)-2-carboxy-4-methylthiazol-5(2H)-ylidene]ethyl phosphate + 4-amino-2-methyl-5-(diphosphooxymethyl)pyrimidine + 2 H(+) = thiamine phosphate + CO2 + diphosphate [RHEA:47844]

Not placed at a step:
Member: tRNA uracil 4-sulfurtransferase (EC 2.8.1.4). Genes: thiI (SAMN05444401_4096, A0A1M6MRW5)
  [ThiI sulfur-carrier protein]-S-sulfanyl-L-cysteine + a uridine in tRNA + 2 reduced [2Fe-2S]-[ferredoxin] + ATP + H(+) = [ThiI sulfur-carrier protein]-L-cysteine + a 4-thiouridine in tRNA + 2 oxidized [2Fe-2S]-[ferredoxin] + AMP + diphosphate [RHEA:24176]
  [ThiS sulfur-carrier protein]-C-terminal Gly-Gly-AMP + S-sulfanyl-L-cysteinyl-[cysteine desulfurase] + AH2 = [ThiS sulfur-carrier protein]-C-terminal-Gly-aminoethanethioate + L-cysteinyl-[cysteine desulfurase] + A + AMP + 2 H(+) [RHEA:43340]
Member: aminopyrimidine aminohydrolase (EC 3.5.99.2). Genes: SAMN05444401_0200 (A0A1M6NFZ5)
  4-amino-5-aminomethyl-2-methylpyrimidine + H2O = 4-amino-5-hydroxymethyl-2-methylpyrimidine + NH4(+) [RHEA:31799]
  thiamine + H2O = 5-(2-hydroxyethyl)-4-methylthiazole + 4-amino-5-hydroxymethyl-2-methylpyrimidine + H(+) [RHEA:17509]

Pathway: thiamine diphosphate biosynthesis (cofactor biosynthesis) in Clostridium amylolyticum.
